Organism: Acer truncatum
Source: MapMan bin assignment (PLAZA 5.0)

Genes assigned to this bin (1):
- Atru.chr12.735

MapMan bin: Photosynthesis > photophosphorylation > photosystem I > LHC-I complex > component LHCa1
Identifier: 1.1.4.1.1
Parent bin: Photosynthesis > photophosphorylation > photosystem I > LHC-I complex
